Urea cycle in Anopheles christyi

Class: Nitrogen metabolism. Proteins placed by automatic annotation (unreviewed entries).

Sub-pathway: (N(omega)-L-arginino)succinate from L-aspartate and L-citrulline
Step 1 of 1: argininosuccinate synthase (EC 6.3.4.5). Genes: ACHR007283 (A0A182K946)
  L-citrulline + L-aspartate + ATP = 2-(N(omega)-L-arginino)succinate + AMP + diphosphate + H(+) [RHEA:10932]

Sub-pathway: L-ornithine and urea from L-arginine
Step 1 of 1: arginase (EC 3.5.3.1). Genes: ACHR007266 (A0A182K929)
  L-arginine + H2O = urea + L-ornithine [RHEA:20569]
